Protein biosynthesis > aminoacyl-tRNA synthetase activities > tryptophan-tRNA ligase
Schrenkiella parvula, MapMan bin assignment (PLAZA 5.0)

Identifier: 17.2.20
Parent bin: Protein biosynthesis > aminoacyl-tRNA synthetase activities

Genes assigned to this bin (3):
- Sp3g03440
- Sp4g05700
- Sp6g11650
